Organism: Calamus simplicifolius
Source: MapMan bin assignment (PLAZA 5.0)

Genes assigned to this bin (6):
CALSI_Maker00010853, CALSI_Maker00025142, CALSI_Maker00027652, CALSI_Maker00030311, CALSI_Maker00044778, CALSI_Maker00049447

MapMan bin: Chromatin organisation > nucleosome remodeling > SWI/SNF chromatin remodeling complexes > BAF-type modules > component BRD
Identifier: 12.4.1.2.2
Parent bin: Chromatin organisation > nucleosome remodeling > SWI/SNF chromatin remodeling complexes > BAF-type modules
